A KEGG organism pathway
Organism: Saccharolobus shibatae (Prokaryotes > Archaea > Thermoproteota > Saccharolobus)
Projected from a reference pathway through KEGG orthologs, so not all of it need apply to this organism.

## Genes
* J5U23_00169: DNA primase [K02316; EC 2.7.7.101]
* J5U23_01213: Ribonuclease HII [K03470; EC 3.1.26.4]
* J5U23_00168: Archaeal DNA polymerase I [K02319; EC 2.7.7.7]
* J5U23_01618: Archaeal DNA polymerase I [K02319; EC 2.7.7.7]
* J5U23_02845: Archaeal DNA polymerase I [K02319; EC 2.7.7.7]
* J5U23_02629: DNA replication helicase protein MCM [K10726; EC 5.6.2.3]
* J5U23_02435: DNA primase small subunit [K02683; EC 2.7.7.102]
* J5U23_02840: DNA primase large subunit [K18882]
* J5U23_02436: DNA polymerase sliding clamp protein PCNA [K04802]
* J5U23_03030: DNA polymerase sliding clamp protein PCNA [K04802]
* J5U23_03038: DNA polymerase sliding clamp
* J5U23_02636: Replication factor

This pathway is DNA replication - Saccharolobus shibatae.
KEGG pathway sshi03030
Class: Genetic Information Processing > Replication and repair
